Organism: Xenopus tropicalis

Ligands in cell-cell communication lists:
1. ada (Adenosine deaminase): listed by ConnectomeDB2025; inferred from the human pair; PMID 15213224
2. ccl5: listed by ConnectomeDB2025; inferred from the human pair; PMID 9516414
3. fn1: listed by ConnectomeDB2025; inferred from the human pair; PMID 12716896

Receptor: dpp4